Organism: Dentipellis fragilis. Proteins placed by automatic annotation (unreviewed entries).

Sub-pathway: UDP-alpha-D-glucuronate from UDP-alpha-D-glucose
Step 1 of 1: UDP-glucose 6-dehydrogenase (EC 1.1.1.22). Genes: EVG20_g5714 (A0A4Y9YTJ8)
  UDP-alpha-D-glucose + 2 NAD(+) + H2O = UDP-alpha-D-glucuronate + 2 NADH + 3 H(+) [RHEA:23596]

Pathway: UDP-alpha-D-glucuronate biosynthesis (nucleotide-sugar biosynthesis) in Dentipellis fragilis.
